FAD biosynthesis in Halorubrum cibi

Class: Cofactor biosynthesis. Proteins placed by automatic annotation (unreviewed entries).

Sub-pathway: FAD from FMN
Step 1 of 1: FAD synthase (EC 2.7.7.2). Genes: ribL (SAMN06264867_101494, A0A521AZA2)
  FMN + ATP + H(+) = FAD + diphosphate [RHEA:17237]
